Clusters of the STRING functional association network
Organism: Cicer arietinum

Mixed, incl. WDR48/Bun107, and Catabolite repression: LOC101493176, LOC101491434, LOC101488963, LOC101488857, LOC101492100, LOC101496667, LOC101500354, LOC101500667, LOC101509097, LOC101493733, LOC101503405
WDR48/Bun107, and Catabolite repression: LOC101493176, LOC101491434, LOC101488963, LOC101488857, LOC101492100, LOC101509097
Mixed, incl. Peptidyl-arginine methylation, and Zinc finger, TAZ-type: LOC101503774, LOC101513311, LOC101502081, LOC101500163, LOC101499659, LOC101503931, LOC101513368, LOC101488300, LOC101494797, LOC101497863, LOC101503299, LOC101501389, LOC101500972, LOC101510606, LOC101498955, LOC101504279, LOC101493545, LOC101491689, LOC101497874, LOC101504393, LOC101504720, LOC101496254, LOC101491802, LOC101490674, LOC101495512, LOC101496955, LOC101498058, LOC101494684, LOC101503366, LOC101490784, LOC101502101, LOC101515476, LOC101494476, LOC105852507, LOC101495989, LOC101513523, LOC113787261
Mixed, incl. Zinc finger, TAZ-type, and Transcription factor AIG1-like: LOC101503774, LOC101502081, LOC101500163, LOC101499659, LOC101503931, LOC101513368, LOC101497863, LOC101503299, LOC101501389, LOC101498955, LOC101504279, LOC101491689, LOC101497874, LOC101504393, LOC101496254, LOC101490674, LOC101495512, LOC101496955, LOC101498058, LOC101494684, LOC101503366, LOC101490784, LOC101502101, LOC101515476, LOC101513523, LOC113787261
Mixed, incl. Zinc finger, TAZ-type, and Protein-arginine omega-N asymmetric methyltransferase activity: LOC101502081, LOC101503931, LOC101513368, LOC101503299, LOC101504393, LOC101496254, LOC101490674, LOC101495512, LOC101496955, LOC101498058, LOC101503366, LOC101490784, LOC101502101, LOC101515476
Mixed, incl. Zinc finger, TAZ-type, and Transcription factor AIG1-like: LOC101502081, LOC101503931, LOC101513368, LOC101504393, LOC101495512, LOC101498058, LOC101503366, LOC101490784
Protein-arginine omega-N asymmetric methyltransferase activity, and Zinc finger, TAZ-type: LOC101503299, LOC101496254, LOC101490674, LOC101496955, LOC101502101, LOC101515476
F-box protein At5g50450/At1g67340-like, and Transcription factor AIG1-like: LOC101500163, LOC101501389, LOC101491689, LOC101513523, LOC113787261
PRMT5 TIM barrel domain, and Drug-mediated inhibition of CDK4/CDK6 activity: LOC101513311, LOC101488300, LOC101494797, LOC101500972, LOC101510606, LOC101493545, LOC101504720, LOC101491802, LOC101494476, LOC105852507, LOC101495989
PRMT5 TIM barrel domain: LOC101494797, LOC101500972, LOC101504720, LOC101494476, LOC101495989
Histidine triad, conserved site, and Transcriptional Coactivator p15 (PC4): LOC101513222, LOC101502310, LOC101512708, LOC101496003, LOC101491466, LOC101497543, LOC101502932, LOC101489427, LOC101489749, LOC101512454
Histidine triad (HIT) protein, and RNA Polymerase I Transcription Initiation: LOC101513222, LOC101502310, LOC101497543, LOC101502932, LOC101512454
Transcriptional Coactivator p15 (PC4), and FHIT family: LOC101512708, LOC101496003, LOC101491466, LOC101489427, LOC101489749
Nuclear pore, and Nuclear localization sequence binding: LOC101492584, LOC101492795, LOC101506774, LOC101497892, LOC101513547, LOC101503134, LOC101512794, LOC101497925, LOC101499767, LOC101501472, LOC101489605, LOC101497385, LOC101505206, LOC101489604, LOC101495532, LOC101514568, LOC101515756, LOC101507905, LOC101510694, LOC101492541, LOC101513691, LOC101501808, LOC101503070, LOC101509078, LOC101495670, LOC101495791, LOC101508144, LOC101488986, LOC101511997, LOC101491684, LOC101508148, LOC101493655, LOC101514483, LOC101502890, LOC101492671, LOC101514605, LOC101494201, LOC101504972, LOC101492715, LOC101504227, LOC101505943, LOC101491632, LOC101497281, LOC105851195, LOC101503894, LOC101513429, LOC101500596, LOC101495197, LOC101488281, LOC101505523, LOC101502866, LOC105851162, LOC101504149, LOC101514263, LOC101503730, LOC101511024, LOC113785473, LOC101507268, LOC101493122, LOC101488432
Nuclear pore, and Postmitotic nuclear pore complex (NPC) reformation: LOC101492584, LOC101492795, LOC101506774, LOC101497892, LOC101513547, LOC101503134, LOC101512794, LOC101497925, LOC101499767, LOC101501472, LOC101489605, LOC101505206, LOC101489604, LOC101495532, LOC101514568, LOC101515756, LOC101507905, LOC101510694, LOC101492541, LOC101513691, LOC101501808, LOC101503070, LOC101509078, LOC101495670, LOC101495791, LOC101488986, LOC101511997, LOC101491684, LOC101508148, LOC101493655, LOC101514483, LOC101502890, LOC101492671, LOC101514605, LOC101494201, LOC101504972, LOC101492715, LOC101504227, LOC101505943, LOC101491632, LOC101497281, LOC105851195, LOC101503894, LOC101513429, LOC101495197, LOC101505523, LOC101502866, LOC105851162, LOC101504149, LOC101514263, LOC101503730, LOC101511024, LOC113785473, LOC101493122, LOC101488432
Nuclear Envelope Breakdown, and RAN GTPase-activating protein 1/2: LOC101492584, LOC101492795, LOC101506774, LOC101503134, LOC101512794, LOC101497925, LOC101501472, LOC101505206, LOC101495532, LOC101514568, LOC101515756, LOC101507905, LOC101510694, LOC101513691, LOC101501808, LOC101503070, LOC101495791, LOC101511997, LOC101508148, LOC101493655, LOC101502890, LOC101514605, LOC101494201, LOC101504972, LOC101505943, LOC101491632, LOC101497281, LOC105851195, LOC101503894, LOC101513429, LOC101502866, LOC101514263, LOC101503730, LOC101511024, LOC113785473, LOC101493122
Nuclear Envelope Breakdown: LOC101492584, LOC101492795, LOC101506774, LOC101512794, LOC101497925, LOC101495532, LOC101514568, LOC101515756, LOC101507905, LOC101510694, LOC101513691, LOC101503070, LOC101495791, LOC101511997, LOC101508148, LOC101493655, LOC101502890, LOC101514605, LOC101494201, LOC101504972, LOC101505943, LOC101497281, LOC101503894, LOC101513429, LOC101514263, LOC101503730, LOC101511024, LOC113785473, LOC101493122
Nuclear Envelope Breakdown: LOC101492584, LOC101492795, LOC101506774, LOC101512794, LOC101497925, LOC101495532, LOC101515756, LOC101510694, LOC101513691, LOC101503070, LOC101495791, LOC101511997, LOC101508148, LOC101493655, LOC101502890, LOC101514605, LOC101494201, LOC101504972, LOC101505943, LOC101497281, LOC101513429, LOC101503730, LOC101511024, LOC113785473
SUMOylation of chromatin organization proteins: LOC101492584, LOC101492795, LOC101497925, LOC101510694, LOC101513691, LOC101503070, LOC101495791, LOC101511997, LOC101508148, LOC101493655, LOC101502890, LOC101514605, LOC101494201, LOC101504972, LOC101497281, LOC101513429, LOC101511024, LOC113785473
Structural constituent of nuclear pore: LOC101492584, LOC101492795, LOC101513691, LOC101503070, LOC101495791, LOC101511997, LOC101493655, LOC101494201, LOC101504972, LOC101497281, LOC101511024
Nuclear pore inner ring, and Protein localization to nuclear envelope: LOC101492584, LOC101511997, LOC101493655, LOC101494201, LOC101497281
Nuclear pore outer ring, and Ribosomal small subunit export from nucleus: LOC101513691, LOC101503070, LOC101495791, LOC101504972, LOC101511024
Mixed, incl. Exportin 1-like protein, and Ran GTPase: LOC101513547, LOC101489604, LOC101492541, LOC101495670, LOC101491684, LOC101514483, LOC101492671, LOC101492715, LOC101504227, LOC101495197, LOC101505523, LOC105851162, LOC101504149, LOC101488432
Ran GTPase, and ncRNA export from nucleus: LOC101513547, LOC101489604, LOC101492715, LOC101505523, LOC105851162
Mixed, incl. Calmodulin binding protein PICBP-like, and Ribosomal protein L10e: LOC101511896, LOC101501507, LOC101500242, LOC101501199, LOC101514231
HEAT-like repeat, and rDNA heterochromatin: LOC101492541, LOC101495670, LOC101491684, LOC101514483, LOC101504149
Glycosyl hydrolases family 9, Asp/Glu active sites, and Glycoside hydrolase family 9, His active site: LOC101498689, LOC101509741, LOC101489781, LOC101513546, expa2
G-protein beta WD-40 repeat, and LIS1 homology motif: LOC101506996, LOC101490884, LOC101498818, LOC101492518, LOC101511855, LOC101511532, LOC101510359, LOC101503930, LOC101499158, LOC101491026, LOC101499983, LOC101515431, LOC101515234, LOC101495885, LOC101503952, LOC101488760, LOC101498850, LOC101513063, LOC101511674, LOC101497094, LOC101506760, LOC101493225, LOC101510067, LOC101496228, LOC101505355, LOC101511148, LOC101496351, LOC101504094, LOC101500368, LOC101511263, LOC101496363, LOC101506794, LOC101498555, LOC101495181, LOC101510112, LOC101515617, LOC101501551, LOC101508824, LOC101502838, LOC101501262, LOC101489613, LOC101501057, LOC101499018, LOC101512171, LOC101495162, LOC101511687, LOC101506788, LOC101501321, LOC101511468, LOC113785832, LOC101507891, LOC101499588, LOC101489083, LOC101507306
G-protein beta WD-40 repeat, and LIS1 homology motif: LOC101490884, LOC101498818, LOC101492518, LOC101511855, LOC101511532, LOC101503930, LOC101499158, LOC101491026, LOC101499983, LOC101515431, LOC101515234, LOC101495885, LOC101503952, LOC101498850, LOC101513063, LOC101511674, LOC101497094, LOC101506760, LOC101493225, LOC101510067, LOC101496228, LOC101505355, LOC101511148, LOC101496351, LOC101504094, LOC101500368, LOC101511263, LOC101496363, LOC101506794, LOC101510112, LOC101515617, LOC101501551, LOC101508824, LOC101502838, LOC101501262, LOC101501057, LOC101499018, LOC101495162, LOC101511687, LOC101506788, LOC101501321, LOC101511468, LOC101507891, LOC101499588, LOC101489083, LOC101507306
Mixed, incl. Protein JINGUBANG-like, and Transcriptional corepressor LEUNIG-like: LOC101490884, LOC101498818, LOC101511532, LOC101503930, LOC101499158, LOC101491026, LOC101499983, LOC101515431, LOC101515234, LOC101495885, LOC101503952, LOC101513063, LOC101511674, LOC101497094, LOC101506760, LOC101510067, LOC101496228, LOC101505355, LOC101511148, LOC101496351, LOC101504094, LOC101500368, LOC101511263, LOC101496363, LOC101506794, LOC101510112, LOC101515617, LOC101508824, LOC101502838, LOC101501262, LOC101501057, LOC101495162, LOC101511687, LOC101506788, LOC101501321, LOC101511468, LOC101507891, LOC101499588, LOC101489083, LOC101507306
Mixed, incl. Protein JINGUBANG-like, and Transcriptional corepressor LEUNIG-like: LOC101490884, LOC101511532, LOC101503930, LOC101499158, LOC101499983, LOC101515431, LOC101515234, LOC101495885, LOC101503952, LOC101513063, LOC101511674, LOC101497094, LOC101506760, LOC101510067, LOC101496228, LOC101505355, LOC101511148, LOC101496351, LOC101500368, LOC101511263, LOC101506794, LOC101510112, LOC101515617, LOC101508824, LOC101502838, LOC101501262, LOC101501057, LOC101495162, LOC101511687, LOC101501321, LOC101511468, LOC101507891, LOC101499588, LOC101489083, LOC101507306
Mixed, incl. Protein JINGUBANG-like, and Transcriptional corepressor LEUNIG-like: LOC101490884, LOC101511532, LOC101503930, LOC101499158, LOC101499983, LOC101515431, LOC101515234, LOC101495885, LOC101511674, LOC101506760, LOC101510067, LOC101496228, LOC101505355, LOC101511148, LOC101496351, LOC101511263, LOC101506794, LOC101510112, LOC101515617, LOC101508824, LOC101502838, LOC101501262, LOC101495162, LOC101511687, LOC101501321, LOC101511468, LOC101507891, LOC101499588, LOC101489083, LOC101507306
Mixed, incl. Protein JINGUBANG-like, and Transcriptional corepressor LEUNIG-like: LOC101511532, LOC101499158, LOC101499983, LOC101515431, LOC101515234, LOC101511674, LOC101506760, LOC101510067, LOC101496228, LOC101505355, LOC101511148, LOC101496351, LOC101506794, LOC101510112, LOC101515617, LOC101508824, LOC101502838, LOC101495162, LOC101511687, LOC101501321, LOC101511468, LOC101507891, LOC101499588, LOC101489083, LOC101507306
Mixed, incl. Transcriptional corepressor LEUNIG-like, and Protein JINGUBANG-like: LOC101499158, LOC101515431, LOC101515234, LOC101506760, LOC101510067, LOC101505355, LOC101511148, LOC101496351, LOC101506794, LOC101510112, LOC101515617, LOC101511687, LOC101501321, LOC101511468, LOC101507891, LOC101499588, LOC101489083, LOC101507306
Mixed, incl. Transcriptional corepressor LEUNIG-like, and Protein JINGUBANG-like: LOC101499158, LOC101515431, LOC101506760, LOC101510067, LOC101505355, LOC101511148, LOC101510112, LOC101511687, LOC101501321, LOC101511468, LOC101507891, LOC101507306
Mixed, incl. WD repeat-containing protein 86-like, and Transcriptional corepressor LEUNIG-like: LOC101515431, LOC101510112, LOC101511468, LOC101507891, LOC101507306
Mixed, incl. Lipid binding protein BPI/LBP, and Serine carboxypeptidase S28, SKS domain: LOC101496707, LOC101499929, LOC101502287, LOC101491820, LOC101505904, LOC101506155
Mixed, incl. Protein export, and Peptidase M48: LOC101492676, LOC101488459, LOC101489124, LOC101506128, LOC101499930, LOC101501323, LOC101515060, LOC101494745, LOC101497487, LOC101505421, LOC101509064, LOC101502112, LOC101498594, LOC101499775, LOC101504792, LOC101488862, LOC101509505, LOC101502008, LOC101493097, LOC101509522, LOC101511770, LOC101499596, LOC101498630, LOC101497759, LOC101497762, LOC101495249, LOC101515136, LOC101502262, LOC101506775, LOC101504838, LOC101490849, LOC101491085, LOC101492387, LOC101513554, LOC101514969, LOC101505185, LOC101510998, LOC101502318, LOC101511021, LOC101490486, LOC101502312, LOC101511043, LOC101489652, LOC101492717, LOC101503997
Mixed, incl. Peptidase S26, and Signal peptidase complex: LOC101489124, LOC101499930, LOC101501323, LOC101494745, LOC101497487, LOC101509064, LOC101499775, LOC101504792, LOC101493097, LOC101509522, LOC101499596, LOC101497759, LOC101497762, LOC101495249, LOC101506775, LOC101504838, LOC101492387, LOC101513554, LOC101514969, LOC101505185, LOC101510998, LOC101502318, LOC101511021, LOC101511043, LOC101492717
Peptidase S26, and Signal peptidase complex: LOC101489124, LOC101499930, LOC101501323, LOC101494745, LOC101497487, LOC101509064, LOC101493097, LOC101499596, LOC101497759, LOC101497762, LOC101495249, LOC101492387, LOC101513554, LOC101510998, LOC101511043, LOC101492717
